# Protein biosynthesis

Organism: Brachypodium distachyon
Source: MapMan bin assignment (PLAZA 5.0)

Protein biosynthesis > ribosome biogenesis (317):
LOC100831526 LOC100829722 LOC100842116 LOC100845011 Bradi1g44881 LOC100832181 LOC100843279 LOC100839822 LOC106866610 LOC100844088 LOC100821379 LOC100837098 LOC100846076 LOC100845972 LOC100841634 Bradi3g19681 LOC100844203 LOC100844498 LOC100823604 LOC100837758 LOC100829822 LOC100830457 LOC100836076 LOC100839231 LOC100845883
LOC100822978 LOC104584494 LOC100846406 LOC100840309 LOC100831339 LOC100834999 LOC100836310 LOC100830205 LOC100846236 LOC100833497 LOC100838203 LOC100828775 LOC100836449 LOC100846133 LOC100831343 LOC100839369 LOC100826654 LOC100843592 LOC100845317 LOC100846580 LOC100841945 LOC100842829 LOC100824530 LOC100843702 LOC100841610
LOC106865732 LOC100846789 LOC100829536 LOC100832279 LOC100828552 LOC104583534 LOC100833661 LOC100840812 LOC100834415 LOC100839232 LOC100837329 LOC100835886 LOC100833727 LOC104581783 LOC100828110 LOC100833592 LOC100842261 LOC100830442 LOC100833754 Bradi5g03100 LOC100821789 LOC100840195 LOC100845456 LOC100828339 LOC100820930
LOC100839587 LOC100832221 Bradi1g47490 LOC100821763 LOC100834791 Bradi4g06622 LOC100833120 LOC100834772 LOC100833689 LOC100846400 LOC100823942 LOC100830935 LOC100846456 LOC100838239 LOC100835745 LOC100845636 LOC100822365 Bradi2g34440 LOC100830340 LOC100839722 LOC100822510 LOC100822480 Bradi5g01291 LOC100839660 LOC100835137
LOC100832267 LOC100838292 LOC100824364 LOC100844972 LOC100824839 LOC100831003 LOC100839364 LOC100830549 LOC100836895 Bradi1g27095 LOC100842631 LOC100826639 LOC100832816 LOC100829924 LOC100843101 LOC100821902 LOC100833918 LOC100826075 LOC100828445 LOC100828943 LOC100843853 Bradi3g38240 LOC100829629 LOC100843714 LOC100833190
LOC100822846 LOC100840552 LOC100837164 LOC100843921 LOC100825205 LOC100830709 LOC100832177 LOC100838792 LOC100841812 LOC100844200 LOC100836047 Bradi2g08280 LOC100835265 LOC100838508 LOC100823842 LOC100822639 LOC100834832 LOC100825699 LOC100822687 LOC100836287 LOC100846307 LOC100833028 LOC100822760 LOC100833468 Bradi1g47502
LOC100822310 LOC100835245 LOC100843321 LOC100822327 LOC100823288 LOC100826559 LOC100828769 LOC100829607 LOC100824086 LOC100828870 LOC100844501 LOC100845029 LOC100838935 LOC100824210 LOC100845739 LOC100832516 LOC100837015 LOC100838587 LOC100836469 LOC100829322 LOC100827698 LOC100842054 LOC100827072 LOC100834504 LOC100828653
LOC100840221 LOC100824378 LOC100834313 LOC100842973 LOC100828159 LOC100837803 LOC100831419 LOC100822418 LOC100825191 LOC100832951 LOC100833212 LOC100840282 LOC100838045 Bradi3g00500 LOC100840028 Bradi1g18120 LOC100840421 LOC100837176 LOC104583519 LOC100831459 LOC100827860 LOC100832242 LOC100831650 LOC100834521 LOC100828871
LOC100838833 LOC100840807 LOC100823569 LOC100841041 LOC100844812 LOC100825017 LOC100843642 LOC100839469 LOC100840616 LOC100825625 LOC100832317 LOC104582565 LOC100838317 LOC100826139 LOC100831315 LOC100831318 Bradi4g08696 LOC100824102 LOC100828059 LOC104581254 LOC100842688 LOC100821238 LOC106865870 LOC100821848 LOC100837448
Bradi2g61273 LOC100838448 LOC100824357 LOC100843847 LOC100823401 LOC100822161 LOC100827493 LOC100835086 LOC100844071 LOC100827043 LOC100838410 LOC100842625 LOC100826227 LOC100826008 LOC100832812 LOC100834623 LOC100841865 LOC100839929 LOC100825183 LOC100830248 LOC100828513 LOC100832014 LOC100837242 LOC100839846 LOC100837622
LOC100830752 LOC100840286 LOC100830464 LOC100838855 LOC100846487 LOC100831838 LOC100837304 LOC100829357 LOC100846238 LOC100844931 LOC100839630 LOC100833119 LOC100826448 LOC100836665 LOC100822652 LOC100838831 Bradi4g43442 LOC100838391 LOC100839439 LOC100839013 LOC100838309 LOC100825110 LOC100822633 LOC100822284 LOC100839931
LOC100843754 LOC100829243 LOC100824864 LOC100839242 LOC100824924 LOC100840839 LOC100833253 LOC100845116 LOC100843947 LOC100831550 LOC100834982 LOC100838384 LOC100841318 LOC100840852 LOC100839094 LOC100835084 LOC100831411 LOC100846788 LOC100839063 LOC100824522 LOC100843393 Bradi3g54507 LOC100830511 LOC100837381 LOC100826196
LOC100830392 LOC100835502 LOC100831273 Bradi5g19570 LOC100828019 LOC100829879 LOC100844442 LOC100844347 LOC100846322 LOC100844306 LOC100834080 LOC100846452 Bradi3g45000 LOC100838821 LOC100821940 LOC100839514 LOC100835896

Protein biosynthesis > aminoacyl-tRNA synthetase activities (54):
- LOC100840825 (valine--tRNA ligase, mitochondrial 1)
- LOC100821121 (threonine--tRNA ligase, mitochondrial 1)
- LOC100836819 (aspartate--tRNA ligase 2, cytoplasmic)
- LOC100837408 (lysine--tRNA ligase, chloroplastic/mitochondrial)
- LOC100835894 (histidine--tRNA ligase, chloroplastic/mitochondrial)
- Bradi1g07672
- LOC100833141 (valine--tRNA ligase, chloroplastic/mitochondrial 2)
- Bradi3g31100
- LOC100833118 (serine--tRNA ligase)
- LOC100822013 (leucine--tRNA ligase, cytoplasmic)
- LOC100834139 (cysteine--tRNA ligase CPS1, chloroplastic/mitochondrial)
- LOC100829899 (tyrosine--tRNA ligase 1, cytoplasmic)
- LOC100829801 (arginine--tRNA ligase, chloroplastic/mitochondrial)
- LOC100838621 (tryptophan--tRNA ligase, cytoplasmic)
- Bradi3g28088
- Bradi3g13398
- LOC100841537 (threonine--tRNA ligase, chloroplastic/mitochondrial 2)
- LOC100822003 (alanine--tRNA ligase, chloroplastic/mitochondrial)
- LOC100820903 (histidine--tRNA ligase, cytoplasmic)
- LOC100823644 (glutamyl-tRNA(Gln) amidotransferase subunit A, chloroplastic/mitochondrial)
- LOC100837019 (cysteine--tRNA ligase CPS1 homolog, chloroplastic/mitochondrial)
- LOC100829593 (aspartate--tRNA ligase, chloroplastic/mitochondrial)
- LOC100835648 (tyrosine--tRNA ligase, chloroplastic/mitochondrial)
- LOC100822969 (tyrosine--tRNA ligase 1, cytoplasmic)
- LOC100843706 (methionine--tRNA ligase, chloroplastic/mitochondrial)
- LOC100836441 (serine--tRNA ligase)
- LOC100833517 (probable methionine--tRNA ligase)
- LOC100844748 (lysine--tRNA ligase)
- LOC100833154 (isoleucine--tRNA ligase, cytoplasmic)
- LOC100836760 (leucine--tRNA ligase, chloroplastic/mitochondrial)
- LOC100830162 (asparagine--tRNA ligase, chloroplastic/mitochondrial)
- LOC100845525 (proline--tRNA ligase, cytoplasmic)
- LOC100843664 (isoleucine--tRNA ligase, chloroplastic/mitochondrial)
- LOC100826862 (tryptophan--tRNA ligase, chloroplastic/mitochondrial)
- LOC100838732 (serine--tRNA ligase, chloroplastic/mitochondrial)
- LOC100831916 (glutamyl-tRNA(Gln) amidotransferase subunit C, chloroplastic/mitochondrial)
- Bradi2g53530
- LOC100837773 (tyrosine--tRNA ligase 1, cytoplasmic)
- LOC100832171 (aspartate--tRNA ligase 2, cytoplasmic)
- LOC100837273 (alanine--tRNA ligase)
- LOC100821229 (phenylalanine--tRNA ligase beta subunit, cytoplasmic)
- LOC100837387 (phenylalanine--tRNA ligase alpha subunit, cytoplasmic)
- LOC100832669 (glutamate--tRNA ligase, chloroplastic/mitochondrial)
- LOC100827357 (glutamine--tRNA ligase)
- LOC100827886 (asparagine--tRNA ligase, cytoplasmic 1)
- LOC100836276 (phenylalanine--tRNA ligase, chloroplastic/mitochondrial)
- LOC100844722 (lysine--tRNA ligase)
- LOC100824721 (glycine--tRNA ligase, mitochondrial 1)
- LOC100827571 (glutamate--tRNA ligase, cytoplasmic)
- LOC100842002 (glycine--tRNA ligase, chloroplastic/mitochondrial 2)
- LOC100829224 (proline--tRNA ligase, chloroplastic/mitochondrial)
- Bradi3g33360
- LOC100835563 (glutamyl-tRNA(Gln) amidotransferase subunit B, chloroplastic/mitochondrial)
- Bradi3g30352

Protein biosynthesis > mRNA quality control (40):
- Bradi2g48355
- Bradi4g34281
- LOC100821160 (eukaryotic peptide chain release factor subunit 1-3)
- LOC100821292 (E3 ubiquitin-protein ligase listerin)
- LOC100821402 (eukaryotic peptide chain release factor subunit 1-2)
- LOC100821812 (protein PELOTA 1)
- LOC100821881 (protein PELOTA 1)
- LOC100821968 (RNA-binding protein Y14B-like)
- LOC100824868 (regulator of nonsense transcripts UPF2)
- LOC100824892 (eukaryotic peptide chain release factor subunit 1-2)
- LOC100826184 (protein PELOTA 1)
- LOC100826571 (protein SMG7)
- LOC100826934 (HBS1-like protein)
- LOC100827084 (uncharacterized LOC100827084)
- LOC100828438 (apoptotic chromatin condensation inducer in the nucleus)
- LOC100828610 (protein mago nashi homolog 2)
- LOC100830518 (eukaryotic initiation factor 4A-III homolog A)
- LOC100830616 (serine/arginine-rich splicing factor SR45)
- LOC100830765 (SAP domain containing protein)
- LOC100831183 (transcription factor 25)
- LOC100834495 (protein MLN51 homolog)
- LOC100834865 (pinin)
- LOC100835861 (eukaryotic peptide chain release factor GTP-binding subunit ERF3A)
- LOC100835984 (nuclear export mediator factor NEMF)
- LOC100836380 (serine/arginine repetitive matrix protein 1)
- LOC100837258 (RNA-binding protein Y14A)
- LOC100837845 (partner of Y14 and mago)
- LOC100838876 (regulator of nonsense transcripts 1 homolog)
- LOC100839993 (protein MLN51 homolog)
- LOC100840148 (protein SMG9)
- LOC100840685 (HBS1-like protein)
- LOC100840893 (ankyrin repeat and zinc finger domain-containing protein 1)
- LOC100841181 (eukaryotic peptide chain release factor GTP-binding subunit ERF3A)
- LOC100844328 (eukaryotic peptide chain release factor subunit 1-3)
- LOC100844832 (regulator of nonsense transcripts UPF3)
- LOC100845778 (serine/arginine-rich splicing factor SR45)
- LOC100845822 (regulator of nonsense transcripts UPF2)
- LOC100846603 (RNA-binding protein Y14A)
- LOC104581974 (serine/threonine-protein kinase SMG1)
- LOC112269372 (uncharacterized LOC112269372)

Protein biosynthesis > translation initiation (55):
- LOC100845086 (eukaryotic translation initiation factor 3 subunit G)
- LOC100834330 (eukaryotic translation initiation factor 3 subunit J-A)
- LOC100826572 (translation initiation factor eIF-2B subunit beta)
- LOC100821595 (eukaryotic translation initiation factor 3 subunit L)
- LOC100827004 (eukaryotic translation initiation factor 2 subunit beta)
- LOC100827201 (polyadenylate-binding protein 2)
- LOC100836953 (eukaryotic translation initiation factor 3 subunit F)
- LOC100838960 (eIF-2-alpha kinase GCN2)
- LOC100837986 (eukaryotic translation initiation factor 3 subunit A)
- LOC100822093 (eukaryotic translation initiation factor 3 subunit B)
- LOC100827915 (eukaryotic translation initiation factor 3 subunit E)
- LOC100825140 (eukaryotic translation initiation factor NCBP)
- LOC100824211 (eukaryotic translation initiation factor 5B)
- LOC100835638 (ABC transporter F family member 3)
- LOC100834858 (eukaryotic translation initiation factor 3 subunit B)
- Bradi3g03430
- LOC100823707 (eukaryotic translation initiation factor 2 subunit alpha homolog)
- LOC100828353 (polyadenylate-binding protein 7)
- LOC100840498 (protein translation factor SUI1 homolog)
- LOC100832515 (eukaryotic translation initiation factor 3 subunit C)
- LOC100842805 (eukaryotic translation initiation factor 4G)
- LOC100829539 (protein krasavietz)
- LOC100826610 (eukaryotic translation initiation factor 3 subunit H)
- LOC100841470 (eukaryotic translation initiation factor 3 subunit I)
- LOC100831150 (eukaryotic translation initiation factor)
- LOC100831772 (eukaryotic translation initiation factor 3 subunit K)
- LOC100824322 (translation initiation factor eIF-2B subunit alpha)
- Bradi5g22612
- LOC100830446 (eukaryotic translation initiation factor 4B1)
- LOC100835514 (eukaryotic translation initiation factor 4E-1)
- LOC100840186 (eukaryotic translation initiation factor 4G)
- LOC100831458 (eukaryotic translation initiation factor 5)
- LOC100846563 (polyadenylate-binding protein 4-like)
- LOC100844546 (eukaryotic initiation factor 4A)
- LOC100841253 (translation initiation factor eIF-2B subunit gamma)
- LOC100838847 (eukaryotic translation initiation factor 5B)
- LOC100841968 (eukaryotic translation initiation factor 2A)
- LOC100828083 (protein translation factor SUI1 homolog)
- LOC100829584 (eukaryotic translation initiation factor 3 subunit D)
- LOC100844636 (eukaryotic translation initiation factor 4B1)
- LOC100824770 (translation initiation factor eIF-2B subunit delta)
- LOC100823064 (translation initiation factor eIF-2B subunit epsilon)
- LOC100822809 (eukaryotic translation initiation factor)
- LOC100842622 (eukaryotic translation initiation factor 2 subunit alpha homolog)
- LOC100840401 (eukaryotic translation initiation factor 1A)
- LOC100833366 (protein translation factor SUI1 homolog)
- LOC100829057 (polyadenylate-binding protein 2)
- LOC100840613 (eukaryotic translation initiation factor 5B)
- LOC100820956 (eukaryotic translation initiation factor 3 subunit C)
- LOC100843793 (eukaryotic initiation factor 4A-1)
- LOC100837926 (eukaryotic translation initiation factor 2 subunit gamma)
- LOC100821756 (eukaryotic translation initiation factor 3 subunit C)
- LOC100840385 (eukaryotic translation initiation factor 3 subunit M)
- LOC100828713 (polyadenylate-binding protein 2)
- LOC100826711 (protein ILITYHIA)

Protein biosynthesis > translation elongation (32):
LOC100827163 Bradi4g32267 LOC100821079 Bradi0012s00100 LOC100832501 LOC100822789 Bradi1g65725 LOC100832936 LOC100829197 LOC100825689 LOC100841544 LOC100836375 LOC100822202 LOC100837924 LOC100823998 LOC100836272 LOC100834032 LOC104581282 LOC100821681 LOC100842991 LOC100846135 Bradi1g34581 LOC100823824 Bradi1g06360 LOC100829465
LOC100842478 LOC100836424 LOC100822582 LOC100838496 LOC100828009 LOC106865398 LOC112271867

Protein biosynthesis > translation termination (5):
- LOC100845745 (ABC transporter E family member 2-like)
- LOC100823890 (ABC transporter E family member 2)
- LOC100829978 (ABC transporter E family member 2)
- LOC100832346 (ABC transporter E family member 2)
- LOC100822584 (ABC transporter E family member 2)

Protein biosynthesis > organelle machinery (168):
Bradi1g05715, Bradi1g05746, Bradi1g05747, Bradi1g05749, Bradi1g05769, Bradi1g05772, Bradi1g05788, Bradi1g05794, Bradi1g05796, Bradi1g05801, Bradi1g05804, Bradi1g05826, Bradi1g19110, Bradi1g26403, Bradi1g27490, Bradi1g32456, Bradi1g39196, Bradi1g39234, Bradi1g39239, Bradi1g54493, Bradi1g70165, Bradi1g71425, Bradi2g07775, Bradi2g40040, Bradi2g50600,
Bradi3g11870, Bradi3g18419, Bradi3g18886, Bradi3g27273, Bradi3g27289, Bradi3g27300, Bradi3g27303, Bradi3g27311, Bradi4g08054, Bradi4g17010, Bradi4g17694, Bradi4g17766, Bradi4g17790, Bradi4g23358, Bradi4g23475, Bradi4g23940, Bradi5g10969, Bradi5g13944, Bradi5g23833, Bradi5g23849, Bradi5g23862, Bradi5g23877, Bradi5g27513, infA, LOC100820968,
LOC100821284, LOC100821406, LOC100821869, LOC100822076, LOC100822205, LOC100822916, LOC100822960, LOC100822985, LOC100823550, LOC100823602, LOC100823611, LOC100824046, LOC100824737, LOC100824898, LOC100825740, LOC100825966, LOC100826551, LOC100826703, LOC100826749, LOC100826794, LOC100826834, LOC100827049, LOC100827203, LOC100827677, LOC100827819,
LOC100828027, LOC100828109, LOC100828379, LOC100828463, LOC100828573, LOC100828601, LOC100828783, LOC100828938, LOC100829116, LOC100829194, LOC100829255, LOC100829595, LOC100829675, LOC100829844, LOC100829900, LOC100829922, LOC100830133, LOC100830255, LOC100830295, LOC100830533, LOC100830805, LOC100831317, LOC100831674, LOC100831693, LOC100831844,
LOC100832075, LOC100833072, LOC100833335, LOC100833422, LOC100833607, LOC100834081, LOC100834104, LOC100834253, LOC100834269, LOC100834456, LOC100835288, LOC100835454, LOC100835651, LOC100835720, LOC100835769, LOC100836386, LOC100836461, LOC100837078, LOC100837519, LOC100837964, LOC100838346, LOC100838592, LOC100838665, LOC100838711, LOC100839005,
LOC100839075, LOC100839612, LOC100839673, LOC100840045, LOC100840407, LOC100840922, LOC100841223, LOC100841328, LOC100841415, LOC100841435, LOC100841573, LOC100841719, LOC100841775, LOC100842078, LOC100842486, LOC100842552, LOC100842653, LOC100842737, LOC100843048, LOC100843749, LOC100844078, LOC100844384, LOC100845083, LOC100845293, LOC100845528,
LOC100845563, LOC100845571, LOC100845574, LOC100845895, LOC100845905, LOC100846098, LOC100846382, LOC100846430, LOC100846504, LOC100846704, LOC100846766, LOC106866832, rpl22, rpl33, rps11, rps18, rps3, rps4

Identifier: 17
Child terms with annotated genes: Protein biosynthesis > ribosome biogenesis (317); Protein biosynthesis > aminoacyl-tRNA synthetase activities (54); Protein biosynthesis > mRNA quality control (40); Protein biosynthesis > translation initiation (55); Protein biosynthesis > translation elongation (32); Protein biosynthesis > translation termination (5); Protein biosynthesis > organelle machinery (168)
